# Vitamin B6 metabolism - Agrilutibacter terrestris
KEGG pathway lsx00750
Organism: Agrilutibacter terrestris (Prokaryotes > Bacteria > other Gammaproteobacteria > Agrilutibacter)
Projected from a reference pathway through KEGG orthologs, so not all of it need apply to this organism.
Class: Metabolism > Metabolism of cofactors and vitamins

Pyridoxal phosphate biosynthesis, erythrose-4P => pyridoxal-P (module M00124, partly present)
1. D-Erythrose 4-phosphate <=> 4-Phospho-D-erythronate. Reaction R01825. No gene is listed for this step.
2. 4-Phospho-D-erythronate <=> 2-Oxo-3-hydroxy-4-phosphobutanoate. Reaction R04210. No gene is listed for this step.
3. 2-Oxo-3-hydroxy-4-phosphobutanoate <=> O-Phospho-4-hydroxy-L-threonine. O-Phospho-4-hydroxy-L-threonine + 2-Oxoglutarate <=> 2-Oxo-3-hydroxy-4-phosphobutanoate + L-Glutamate (R05085, EC 2.6.1.52). Catalysed by phosphoserine aminotransferase: serC (H8B22_14295).
4. O-Phospho-4-hydroxy-L-threonine => 2-Amino-3-oxo-4-phosphonooxybutyrate. O-Phospho-4-hydroxy-L-threonine + NAD+ <=> 2-Amino-3-oxo-4-phosphonooxybutyrate + NADH + H+ (R05681, EC 1.1.1.262). Catalysed by 4-hydroxythreonine-4-phosphate dehydrogenase: pdxA (H8B22_03160).
5. 2-Amino-3-oxo-4-phosphonooxybutyrate => 3-Amino-2-oxopropyl phosphate. 2-Amino-3-oxo-4-phosphonooxybutyrate <=> 3-Amino-2-oxopropyl phosphate + CO2 (R07406, EC 1.1.1.262). Catalysed by 4-hydroxythreonine-4-phosphate dehydrogenase: pdxA.
6. 3-Amino-2-oxopropyl phosphate => Pyridoxine phosphate. 3-Amino-2-oxopropyl phosphate + 1-Deoxy-D-xylulose 5-phosphate <=> Pyridoxine phosphate + Orthophosphate + 2 H2O (R05838, EC 2.6.99.2). Catalysed by pyridoxine 5-phosphate synthase: H8B22_07300.
7. Pyridoxine phosphate => Pyridoxal phosphate. Pyridoxine phosphate + Oxygen <=> Hydrogen peroxide + Pyridoxal phosphate (R00278, EC 1.4.3.5). Catalysed by pyridoxamine 5'-phosphate oxidase: pdxH (H8B22_02940).

Further reactions
- O-Phospho-4-hydroxy-L-threonine => 4-Hydroxy-L-threonine. O-Phospho-4-hydroxy-L-threonine + H2O <=> 4-Hydroxy-L-threonine + Orthophosphate (R05086, EC 4.2.3.1). Catalysed by threonine synthase: thrC (H8B22_04880).
- Pyridoxine <=> Pyridoxal. Pyridoxine + Oxygen <=> Pyridoxal + Hydrogen peroxide (R01711, EC 1.4.3.5). Catalysed by pyridoxamine 5'-phosphate oxidase: pdxH.
- Pyridoxamine phosphate => Pyridoxal phosphate. Pyridoxamine phosphate + H2O + Oxygen <=> Pyridoxal phosphate + Ammonia + Hydrogen peroxide (R00277, EC 1.4.3.5). Catalysed by pyridoxamine 5'-phosphate oxidase: pdxH.
- Pyridoxamine <=> Pyridoxal. Pyridoxamine + H2O + Oxygen <=> Pyridoxal + Ammonia + Hydrogen peroxide (R01710, EC 1.4.3.5). Catalysed by pyridoxamine 5'-phosphate oxidase: pdxH.

Compounds on the reference map, across all species
Pyridoxal phosphate; L-Glutamine; D-Ribose 5-phosphate; D-Glyceraldehyde 3-phosphate; Succinate semialdehyde; Pyridoxal; Glycolaldehyde; D-Erythrose 4-phosphate; Pyridoxine; Pyridoxamine; Pyridoxine phosphate; Pyridoxamine phosphate; 4-Pyridoxate; 4-Pyridoxolactone; 2-(Acetamidomethylene)succinate; 3-Hydroxy-2-methylpyridine-5-carboxylate; 4-Phospho-D-erythronate; 2-(Hydroxymethyl)-4-oxobutanoate; 3-Hydroxy-2-methylpyridine-4,5-dicarboxylate; 2-(Hydroxymethyl)-3-(acetamidomethylene)succinate; 3-Hydroxy-4-hydroxymethyl-2-methylpyridine-5-carboxylate; 2-Methyl-3-hydroxy-5-formylpyridine-4-carboxylate; Isopyridoxal; 5-Pyridoxolactone; 2-Oxo-3-hydroxy-4-phosphobutanoate; O-Phospho-4-hydroxy-L-threonine; 4-Hydroxy-L-threonine; 2-Amino-3-oxo-4-phosphonooxybutyrate; 3-Amino-2-oxopropyl phosphate

Related pathways
- Glycolysis / Gluconeogenesis; Pentose phosphate pathway; Glyoxylate and dicarboxylate metabolism; Butanoate metabolism; Thiamine metabolism
